Protein lipoylation via endogenous pathway in Actinomyces slackii

Class: Protein modification. Proteins placed by automatic annotation (unreviewed entries).

Sub-pathway: protein N(6)-(lipoyl)lysine from octanoyl-[acyl-carrier-protein]
Step 1 of 2: lipoyl(octanoyl) transferase (EC 2.3.1.181). Genes: lipB (NCTC11923_02042, A0A3S4SUH7)
  octanoyl-[ACP] + L-lysyl-[protein] = N(6)-octanoyl-L-lysyl-[protein] + holo-[ACP] + H(+) [RHEA:17665]
Step 2 of 2: lipoyl synthase (EC 2.8.1.8). Genes: lipA (NCTC11923_02043, A0A448KEN3)
  [[Fe-S] cluster scaffold protein carrying a second [4Fe-4S](2+) cluster] + N(6)-octanoyl-L-lysyl-[protein] + 2 oxidized [2Fe-2S]-[ferredoxin] + 2 S-adenosyl-L-methionine + 4 H(+) = [[Fe-S] cluster scaffold protein] + N(6)-[(R)-dihydrolipoyl]-L-lysyl-[protein] + 4 Fe(3+) + 2 hydrogen sulfide + 2 5'-deoxyadenosine + 2 L-methionine + 2 reduced [2Fe-2S]-[ferredoxin] [RHEA:16585]
